Pathway: Arginine biosynthesis - Paenibacillus lentus
KEGG pathway plen00220
Organism: Paenibacillus lentus (Prokaryotes > Bacteria > Bacilli > Paenibacillus)
The steps and any description are KEGG's general ones. This genome's genes are matched to them by orthology.
Class: Metabolism > Amino acid metabolism

Ornithine biosynthesis, glutamate => ornithine (module M00028, complete in this genome):
(1) L-Glutamate => N-Acetyl-L-glutamate. Acetyl-CoA + L-Glutamate <=> CoA + N-Acetyl-L-glutamate (R00259, EC 2.3.1.1). Catalysed by amino-acid N-acetyltransferase: EIM92_12170; glutamate N-acetyltransferase / amino-acid N-acetyltransferase: argJ (EIM92_06680).
(2) N-Acetyl-L-glutamate => N-Acetyl-L-glutamate 5-phosphate. ATP + N-Acetyl-L-glutamate <=> ADP + N-Acetyl-L-glutamate 5-phosphate (R02649, EC 2.7.2.8). Catalysed by acetylglutamate kinase: argB (EIM92_06685).
(3) N-Acetyl-L-glutamate 5-phosphate => N-Acetyl-L-glutamate 5-semialdehyde. N-Acetyl-L-glutamate 5-semialdehyde + Orthophosphate + NADP+ <=> N-Acetyl-L-glutamate 5-phosphate + NADPH + H+ (R03443, EC 1.2.1.38). Catalysed by N-acetyl-gamma-glutamyl-phosphate reductase: EIM92_06675.
(4) N-Acetyl-L-glutamate 5-semialdehyde => N-Acetylornithine. N-Acetylornithine + 2-Oxoglutarate <=> N-Acetyl-L-glutamate 5-semialdehyde + L-Glutamate (R02283, EC 2.6.1.11). Catalysed by acetylornithine/N-succinyldiaminopimelate aminotransferase: EIM92_06690, EIM92_01860.
(5) N-Acetylornithine <=> L-Ornithine. N-Acetylornithine + L-Glutamate <=> L-Ornithine + N-Acetyl-L-glutamate (R02282, EC 2.3.1.35). Catalysed by glutamate N-acetyltransferase / amino-acid N-acetyltransferase: argJ.

Arginine biosynthesis, ornithine => arginine (module M00844, complete in this genome):
(1) Carbamoyl phosphate + L-Ornithine => L-Citrulline. Carbamoyl phosphate + L-Ornithine <=> Orthophosphate + L-Citrulline (R01398, EC 2.1.3.3). Catalysed by ornithine carbamoyltransferase: argF (EIM92_06695).
(2) L-Citrulline + L-Aspartate => N-(L-Arginino)succinate. ATP + L-Citrulline + L-Aspartate <=> AMP + Diphosphate + N-(L-Arginino)succinate (R01954, EC 6.3.4.5). Catalysed by argininosuccinate synthase: EIM92_06700.
(3) N-(L-Arginino)succinate => L-Arginine + Fumarate. N-(L-Arginino)succinate <=> Fumarate + L-Arginine (R01086, EC 4.3.2.1). Catalysed by argininosuccinate lyase: argH (EIM92_06705).

Ornithine-ammonia cycle (module M00978, partly present):
(1) Ammonia => L-Glutamine. ATP + L-Glutamate + Ammonia <=> ADP + Orthophosphate + L-Glutamine (R00253, EC 6.3.1.2). Catalysed by glutamine synthetase: glnA (EIM92_15350).
(2) L-Glutamine => Carbamoyl phosphate. 2 ATP + L-Glutamine + HCO3- + H2O <=> 2 ADP + Orthophosphate + L-Glutamate + Carbamoyl phosphate (R00575, EC 6.3.5.5). Catalysed by carbamoyl-phosphate synthase large subunit: EIM92_06930, EIM92_12720; carbamoyl-phosphate synthase small subunit: EIM92_12715.
(3) Carbamoyl phosphate => L-Citrulline. Reaction R01398 (argF), as in step 1 of module M00844.
(4) L-Citrulline => N-(L-Arginino)succinate. Reaction R01954 (EIM92_06700), as in step 2 of module M00844.
(5) N-(L-Arginino)succinate => L-Arginine. Reaction R01086 (argH), as in step 3 of module M00844.
(6) L-Arginine => CO2 + Ammonia. Reaction R13308. No gene is listed for this step.

Further reactions:
* Ammonia <=> Carbamoyl phosphate. ATP + Ammonia + HCO3- <=> ADP + Carbamoyl phosphate + H2O (R00150, EC 2.7.2.2). Catalysed by carbamate kinase: EIM92_16785.
* L-Glutamate <=> Ammonia. L-Glutamate + NADP+ + H2O <=> 2-Oxoglutarate + Ammonia + NADPH + H+ (R00248, EC 1.4.1.4). Catalysed by glutamate dehydrogenase (NADP+): EIM92_05955.
* L-Glutamine => Ammonia. L-Glutamine + H2O <=> L-Glutamate + Ammonia (R00256, EC 3.5.1.2, 6.3.5.5). Catalysed by carbamoyl-phosphate synthase large subunit: EIM92_06930, EIM92_12720; carbamoyl-phosphate synthase small subunit: EIM92_12715; phosphoribosylformylglycinamidine synthase subunit PurQ / glutaminase: purQ (EIM92_23240).

Modules complete in this genome:
* Ornithine biosynthesis, glutamate => ornithine (M00028)
* Arginine biosynthesis, ornithine => arginine (M00844)
